EMBL GEMs Insolitispirillum peregrinum DSM 11589: Murein Recycling
Organism: Insolitispirillum peregrinum DSM 11589
27 reactions and 19 genes.
The model file names no subsystems; reactions are grouped by the subsystem or pathway that their identifiers have in BiGG, VMH, KEGG or MetaCyc, so a group may be only a fragment of its pathway.

- D-Alanyl-D-alanine + H2O → 2 D-Alanine in the cytosol. D-alanine-D-alanine dipeptidase (EC 3.4.13.22), encoded by WP_076400738.1.
- H2O + Two disacharide linked murein units, tripeptide crosslinked tetrapeptide (A2pm->D-ala) (middle of chain) → Two linked disacharide tetrapeptide and tripeptide murein units (uncrosslinked, middle of chain) in the periplasm. Murein D,D-endopeptidase (murein3px4p) (periplasm), encoded by WP_076401008.1 or WP_084194647.1.
- Two linked disacharide tetrapeptide and tripeptide murein units (uncrosslinked, middle of chain) → N-Acetyl-D-glucosamine(anhydrous)N-Acetylmuramyl-tripeptide + N-Acetyl-D-glucosamine(anhydrous)N-Acetylmuramyl-tetrapeptide in the periplasm. Murein lytic transglycosylase (murein4p3p) (periplasm), encoded by WP_076399552.1 or WP_076401749.1 or WP_084194527.1 or WP_084194565.1 or WP_084194664.1 or WP_084194958.1.
- N-Acetyl-D-glucosamine(anhydrous)N-Acetylmuramyl-tripeptide + H2O → L-alanine-D-glutamate-meso-2,6-diaminoheptanedioate + N-Acetyl-D-glucosamine(anhydrous)N-Acetylmuramic acid in the periplasm. N-Acetyl-D-glucosamine(anhydrous)N-Acetylmuramyl-tripeptide amidase (periplasm), encoded by WP_084194469.1.
- N-Acetyl-D-glucosamine(anhydrous)N-Acetylmuramic acid [periplasm] + H+ [periplasm] → N-Acetyl-D-glucosamine(anhydrous)N-Acetylmuramic acid [cytosol] + H+ [cytosol]. GlcNAc-anhMurNAc transport in via proton symport (periplasm), encoded by WP_076400747.1.
- N-Acetyl-D-glucosamine(anhydrous)N-Acetylmuramic acid + H2O → N-Acetyl-D-glucosamine + 1,6-anhydrous-N-Acetylmuramate in the cytosol. N-Acetyl-D-glucosamine(anhydrous)N-Acetylmuramyl beta -1,4-N-acetylglucosaminidase, encoded by WP_084194532.1.
- N-Acetyl-D-glucosamine + ATP → N-Acetyl-D-glucosamine 6-phosphate + ADP + H+ in the cytosol. N-acetylglucosamine kinase (EC 2.7.1.59), no gene assigned.
- 1,6-anhydrous-N-Acetylmuramate + ATP + H2O → N-acetylmuramate 6-phosphate + ADP + H+ in the cytosol. 1,6-anhydrous-N-Acetylmuramate kinase, encoded by WP_084194953.1.
- N-Acetyl-D-glucosamine(anhydrous)N-Acetylmuramyl-tripeptide [periplasm] + H+ [periplasm] → N-Acetyl-D-glucosamine(anhydrous)N-Acetylmuramyl-tripeptide [cytosol] + H+ [cytosol]. GlcNAc-anhMurNAc tripeptide transport in via proton symport (periplasm), encoded by WP_076400747.1.
- N-Acetyl-D-glucosamine(anhydrous)N-Acetylmuramyl-tripeptide + H2O → L-alanine-D-glutamate-meso-2,6-diaminoheptanedioate + N-Acetyl-D-glucosamine(anhydrous)N-Acetylmuramic acid in the cytosol. N-Acetyl-D-glucosamine(anhydrous)N-Acetylmuramyl-tripeptide amidase, encoded by WP_084194924.1.
- L-alanine-D-glutamate-meso-2,6-diaminoheptanedioate + ATP + UDP-N-acetylmuramate → ADP + H+ + Phosphate + UDP-N-acetylmuramoyl-L-alanyl-D-gamma-glutamyl-meso-2,6-diaminopimelate in the cytosol. UDP-N-acetylmuramate:L-alanyl-gamma-D-glutamyl-meso-diaminopimelate ligase, no gene assigned.
- N-Acetyl-D-glucosamine(anhydrous)N-Acetylmuramyl-tripeptide + H2O → N-Acetyl-D-glucosamine + 1,6-anhydrous-N-Acetylmuramyl-tripeptide in the cytosol. N-Acetyl-D-glucosamine(anhydrous)N-Acetylmuramyl-tripeptide beta -1,4-N-acetylglucosaminidase, encoded by WP_084194532.1.
- 1,6-anhydrous-N-Acetylmuramyl-tripeptide + H2O → L-alanine-D-glutamate-meso-2,6-diaminoheptanedioate + 1,6-anhydrous-N-Acetylmuramate in the cytosol. Anhydrous-N-Acetylmuramyl-tripeptide amidase, encoded by WP_084194924.1.
- N-Acetyl-D-glucosamine(anhydrous)N-Acetylmuramyl-tetrapeptide + H2O → L-alanine-D-glutamate-meso-2,6-diaminoheptanedioate-D-alanine + N-Acetyl-D-glucosamine(anhydrous)N-Acetylmuramic acid in the periplasm. N-Acetyl-D-glucosamine(anhydrous)N-Acetylmuramyl-tetrapeptide amidase (periplasm), encoded by WP_084194469.1.
- N-Acetyl-D-glucosamine(anhydrous)N-Acetylmuramyl-tetrapeptide [periplasm] + H+ [periplasm] → N-Acetyl-D-glucosamine(anhydrous)N-Acetylmuramyl-tetrapeptide [cytosol] + H+ [cytosol]. GlcNAc-anhMurNAc tetrapeptide transport in via proton symport (periplasm), encoded by WP_076400747.1.
- N-Acetyl-D-glucosamine(anhydrous)N-Acetylmuramyl-tetrapeptide + H2O → L-alanine-D-glutamate-meso-2,6-diaminoheptanedioate-D-alanine + N-Acetyl-D-glucosamine(anhydrous)N-Acetylmuramic acid in the cytosol. N-Acetyl-D-glucosamine(anhydrous)N-Acetylmuramyl-tetrapeptide amidase, encoded by WP_084194924.1.
- L-alanine-D-glutamate-meso-2,6-diaminoheptanedioate-D-alanine + H2O → L-alanine-D-glutamate-meso-2,6-diaminoheptanedioate + D-Alanine in the cytosol. Tetrapeptide L,D-carboxypeptidase, no gene assigned.
- N-Acetyl-D-glucosamine(anhydrous)N-Acetylmuramyl-tetrapeptide + H2O → N-Acetyl-D-glucosamine + 1,6-anhydrous-N-Acetylmuramyl-tetrapeptide in the cytosol. N-Acetyl-D-glucosamine(anhydrous)N-Acetylmuramyl-tetrapeptide beta -1,4-N-acetylglucosaminidase, encoded by WP_084194532.1.
- 1,6-anhydrous-N-Acetylmuramyl-tetrapeptide + H2O → L-alanine-D-glutamate-meso-2,6-diaminoheptanedioate-D-alanine + 1,6-anhydrous-N-Acetylmuramate in the cytosol. Anhydrous-N-Acetylmuramyl-tetrapeptide amidase, encoded by WP_084194924.1.
- H2O + Two disacharide linked murein units, pentapeptide crosslinked tetrapeptide (A2pm->D-ala) (middle of chain) → Two linked disacharide pentapeptide and tetrapeptide murein units (uncrosslinked, middle of chain) in the periplasm. Murein D,D-endopeptidase (murein5px4p) (periplasm), encoded by WP_076401008.1 or WP_084194647.1.
- H2O + Three disacharide linked murein units (tetrapeptide crosslinked tetrapeptide (A2pm->D-ala) & tetrapeptide corsslinked tetrapeptide (A2pm->D-ala)) (middle of chain) → Three disacharide linked murein units (tetrapeptide crosslinked tetrapeptide (A2pm->D-ala), one uncrosslinked tetrapaptide) (middle of chain) in the periplasm. Murein D,D-endopeptidase (murein4px4px4p) (periplasm), encoded by WP_076401008.1 or WP_084194647.1.
- Three disacharide linked murein units (tetrapeptide crosslinked tetrapeptide (A2pm->D-ala), one uncrosslinked tetrapaptide) (middle of chain) → N-Acetyl-D-glucosamine(anhydrous)N-Acetylmuramyl-tetrapeptide + Two disacharide linked murein units, tetrapeptide corsslinked tetrapeptide (A2pm->D-ala) (middle of chain) in the periplasm. Murein lytic transglycosylase (murein4px4p4p) (periplasm), encoded by WP_076399552.1 or WP_076401749.1 or WP_084194527.1 or WP_084194565.1 or WP_084194664.1 or WP_084194958.1.
- H2O + Two disacharide linked murein units, tetrapeptide corsslinked tetrapeptide (A2pm->D-ala) (middle of chain) → Two linked disacharide tetrapeptide murein units (uncrosslinked, middle of chain) in the periplasm. Murein D,D-endopeptidase (murein4px4p) (periplasm), encoded by WP_076401008.1 or WP_084194647.1.
- Two linked disacharide tetrapeptide murein units (uncrosslinked, middle of chain) → 2 N-Acetyl-D-glucosamine(anhydrous)N-Acetylmuramyl-tetrapeptide in the periplasm. Murein lytic transglycosylase (murein4p4p) (periplasm), encoded by WP_076399552.1 or WP_076401749.1 or WP_084194527.1 or WP_084194565.1 or WP_084194664.1 or WP_084194958.1.
- H2O + Two disacharide linked murein units, tripeptide crosslinked tripeptide (A2pm->A2pm) (middle of chain) → Two linked disacharide tripeptide murein units (uncrosslinked, middle of chain) in the periplasm. Murein L,D-endopeptidase (murein3px3p) (periplasm), encoded by WP_076398708.1 or WP_076400382.1 or WP_076401640.1 or WP_076401739.1 or WP_084194693.1.
- Two linked disacharide tripeptide murein units (uncrosslinked, middle of chain) → 2 N-Acetyl-D-glucosamine(anhydrous)N-Acetylmuramyl-tripeptide in the periplasm. Murein lytic transglycosylase (murein3p3p) (periplasm), encoded by WP_076399552.1 or WP_076401749.1 or WP_084194527.1 or WP_084194565.1 or WP_084194664.1 or WP_084194958.1.
- H2O + Two disacharide linked murein units, pentapeptide corsslinked tripeptide (A2pm->A2pm) (middle of chain) → Two linked disacharide pentapeptide and tripeptide murein units (uncrosslinked, middle of chain) in the periplasm. Murein L,D-endopeptidase (murein5px3p) (periplasm), encoded by WP_076398708.1 or WP_076400382.1 or WP_076401640.1 or WP_076401739.1 or WP_084194693.1.

Genes: WP_084194924.1, WP_084194469.1, WP_084194532.1, WP_076400747.1, WP_076400738.1, WP_084194953.1, WP_076401008.1, WP_084194647.1, WP_076398708.1, WP_076400382.1, WP_076401640.1, WP_076401739.1, WP_084194693.1, WP_076399552.1, WP_076401749.1, WP_084194527.1, WP_084194565.1, WP_084194664.1, WP_084194958.1